Organism: Amycolatopsis pretoriensis. Proteins placed by automatic annotation (unreviewed entries).

Sub-pathway: D-alanine from L-alanine
Step 1 of 1: alanine racemase (EC 5.1.1.1). Genes: SAMN05421837_105762 (A0A1H5R0A7)
  L-alanine = D-alanine [RHEA:20249]

Pathway: D-alanine biosynthesis (amino-acid biosynthesis) in Amycolatopsis pretoriensis.
